# Homologous recombination - Escherichia fergusonii
KEGG pathway efe03440
Organism: Escherichia fergusonii (Prokaryotes > Bacteria > Enterobacteria > Escherichia)
Genes are placed on KEGG's reference pathway by orthology. The organism may not use every step.
Class: Genetic Information Processing > Replication and repair

Genes:
  recJ (EFER_2827): ssDNA exonuclease, 5'--> 3'-specific [K07462; EC 3.1.-.-]
  ssb (EFER_4161): Single-stranded DNA-binding protein [K03111]
  recF (EFER_3995): gap repair protein [K03629]
  recO (EFER_0509): gap repair protein [K03584]
  recR (EFER_2545): gap repair protein [K06187]
  recA (EFER_0375): DNA strand exchange and recombination protein with protease and nuclease activity [K03553]
  polA (EFER_3613): fused DNA polymerase I 5'->3' exonuclease; 3'->5' polymerase; 3'->5' exonuclease [K02335; EC 2.7.7.7]
  ruvA (EFER_1211): component of RuvABC resolvasome, regulatory subunit [K03550]
  ruvB (EFER_1212): ATP-dependent DNA helicase, component of RuvABC resolvasome [K03551; EC 5.6.2.4]
  ruvC (EFER_1209): component of RuvABC resolvasome, endonuclease [K01159; EC 3.1.21.10]
  recG (EFER_3944): ATP-dependent DNA helicase [K03655; EC 5.6.2.4]
  recB (EFER_2753): exonuclease V (RecBCD complex), beta subunit [K03582; EC 3.1.11.5]
  recC (EFER_2755): exonuclease V (RecBCD complex), gamma chain [K03583; EC 3.1.11.5]
  recD (EFER_2752): exonuclease V (RecBCD complex), alpha chain [K03581; EC 3.1.11.5]
  dnaE (EFER_0207): DNA polymerase III alpha subunit [K02337; EC 2.7.7.7]
  dnaN (EFER_3996): DNA polymerase III, beta subunit [K02338; EC 2.7.7.7]
  dnaX (EFER_2547): DNA polymerase III/DNA elongation factor III, tau and gamma subunits [K02343; EC 2.7.7.7]
  holA (EFER_2466): DNA polymerase III, delta subunit [K02340; EC 2.7.7.7]
  holB (EFER_1828): DNA polymerase III, delta' subunit [K02341; EC 2.7.7.7]
  dnaQ (EFER_0244): DNA polymerase III epsilon subunit [K02342; EC 2.7.7.7]
  EFER_1231: DNA polymerase III, theta subunit (modular protein) [K02345; EC 2.7.7.7]
  holC (EFER_4340): DNA polymerase III, chi subunit [K02339; EC 2.7.7.7]
  holD (EFER_4413): DNA polymerase III, psi subunit [K02344; EC 2.7.7.7]
  priA (EFER_3837): Primosome factor n' (replication factor Y) [K04066; EC 5.6.2.4]
  priB (EFER_4254): primosomal protein N [K02686]
  priC (EFER_2550): primosomal replication protein N'' [K04067]
  dnaT (EFER_4399): DNA biosynthesis protein (primosomal protein I) [K02317]
